Protein biosynthesis > organelle translation machineries > plastidial ribosome > large subunit proteome > psRPL36 component
Cyanidioschyzon merolae, MapMan bin assignment (Mercator4 X4, Ensembl Plants 39)

Identifier: 17.6.2.1.31
Parent bin: Protein biosynthesis > organelle translation machineries > plastidial ribosome > large subunit proteome

Genes assigned to this bin (1):
- rpl36 (50S ribosomal protein L36)
